Organism: Schrenkiella parvula
Source: MapMan bin assignment (PLAZA 5.0)

Genes assigned to this bin (1):
- Sp5g10250

MapMan bin: Cell cycle organisation > organellar DNA replication > RNA primer removal > mitochondrial RNA exonuclease
Identifier: 13.5.6.2
Parent bin: Cell cycle organisation > organellar DNA replication > RNA primer removal
